Riboflavin biosynthesis in Brucella ovis ATCC 25840

Class: Cofactor biosynthesis. Proteins placed by automatic annotation (unreviewed entries).

Sub-pathway: 2-hydroxy-3-oxobutyl phosphate from D-ribulose 5-phosphate
Step 1 of 1: 3,4-dihydroxy-2-butanone-4-phosphate synthase (EC 4.1.99.12). Genes: ribAB (BOV_0436, A0A0H3AS01)
  D-ribulose 5-phosphate = (2S)-2-hydroxy-3-oxobutyl phosphate + formate + H(+) [RHEA:18457]

Sub-pathway: 5-amino-6-(D-ribitylamino)uracil from GTP
Step 2 of 4: diaminohydroxyphosphoribosylaminopyrimidine deaminase (EC 3.5.4.26); 5-amino-6-(5-phosphoribosylamino)uracil reductase (EC 1.1.1.193). Genes: ribD (BOV_0760, A0A0H3AQP5)
  2,5-diamino-6-hydroxy-4-(5-phosphoribosylamino)-pyrimidine + H2O + H(+) = 5-amino-6-(5-phospho-D-ribosylamino)uracil + NH4(+) [RHEA:21868]
  5-amino-6-(5-phospho-D-ribitylamino)uracil + NADP(+) = 5-amino-6-(5-phospho-D-ribosylamino)uracil + NADPH + H(+) [RHEA:17845]

Sub-pathway: riboflavin from 2-hydroxy-3-oxobutyl phosphate and 5-amino-6-(D-ribitylamino)uracil
Step 1 of 2: 6,7-dimethyl-8-ribityllumazine synthase (EC 2.5.1.78). Genes: ribH (BOV_0762, A0A0H3AMF8), ribH-2 (BOV_A0649, A0A0H3AV26)
  (2S)-2-hydroxy-3-oxobutyl phosphate + 5-amino-6-(D-ribitylamino)uracil = 6,7-dimethyl-8-(1-D-ribityl)lumazine + phosphate + 2 H2O + H(+) [RHEA:26152]
